L-arginine biosynthesis in Actinopolyspora alba

Class: Amino-acid biosynthesis. Proteins placed by automatic annotation (unreviewed entries).

Sub-pathway: N(2)-acetyl-L-ornithine from L-glutamate
Step 1 of 4: amino-acid N-acetyltransferase (EC 2.3.1.1); glutamate N-acetyltransferase (EC 2.3.1.35). Genes: argJ (SAMN04487819_11210, A0A1I1ZYV9)
  L-glutamate + acetyl-CoA = N-acetyl-L-glutamate + CoA + H(+) [RHEA:24292]
  N(2)-acetyl-L-ornithine + L-glutamate = N-acetyl-L-glutamate + L-ornithine [RHEA:15349]
Step 2 of 4: acetylglutamate kinase (EC 2.7.2.8). Genes: argB (SAMN04487819_1129, A0A1I1ZYZ7)
  N-acetyl-L-glutamate + ATP = N-acetyl-L-glutamyl 5-phosphate + ADP [RHEA:14629]
Step 3 of 4: N-acetyl-gamma-glutamyl-phosphate reductase (EC 1.2.1.38). Genes: argC (SAMN04487819_10468, A0A1I1VWD0), argC (SAMN04487819_11212, A0A1I1ZZG2)
  N-acetyl-L-glutamate 5-semialdehyde + phosphate + NADP(+) = N-acetyl-L-glutamyl 5-phosphate + NADPH + H(+) [RHEA:21588]
Step 4 of 4: acetylornithine transaminase (EC 2.6.1.11). Genes: argD (SAMN04487819_1128, A0A1I1ZYX5)
  N(2)-acetyl-L-ornithine + 2-oxoglutarate = N-acetyl-L-glutamate 5-semialdehyde + L-glutamate [RHEA:18049]

Sub-pathway: carbamoyl phosphate from bicarbonate
Step 1 of 1: carbamoyl-phosphate synthase (glutamine-hydrolyzing) (EC 6.3.5.5). Genes: carA (SAMN04487819_107313, A0A1I1XPC8)
  hydrogencarbonate + L-glutamine + 2 ATP + H2O = carbamoyl phosphate + L-glutamate + 2 ADP + phosphate + 2 H(+) [RHEA:18633]
  L-glutamine + H2O = L-glutamate + NH4(+) [RHEA:15889]
Step 1 of 1: carbamoyl-phosphate synthase (glutamine-hydrolyzing) (EC 6.3.5.5); carbamoyl-phosphate synthase (ammonia) (EC 6.3.4.16). Genes: carB (SAMN04487819_107314, A0A1I1XTN2)
  hydrogencarbonate + L-glutamine + 2 ATP + H2O = carbamoyl phosphate + L-glutamate + 2 ADP + phosphate + 2 H(+) [RHEA:18633]
  hydrogencarbonate + NH4(+) + 2 ATP = carbamoyl phosphate + 2 ADP + phosphate + 2 H(+) [RHEA:18029]

Sub-pathway: L-arginine from L-ornithine and carbamoyl phosphate
Step 2 of 3: argininosuccinate synthase (EC 6.3.4.5). Genes: argG (SAMN04487819_1125, A0A1I1ZYR4)
  L-citrulline + L-aspartate + ATP = 2-(N(omega)-L-arginino)succinate + AMP + diphosphate + H(+) [RHEA:10932]
Step 3 of 3: argininosuccinate lyase (EC 4.3.2.1). Genes: argH (SAMN04487819_1124, A0A1I2A1Z5)
  2-(N(omega)-L-arginino)succinate = fumarate + L-arginine [RHEA:24020]

Not placed at a step:
Other members. Genes: argR (SAMN04487819_1126, A0A1I1ZYT7)
